Tetrahydrofolate interconversion in Gemmatimonas groenlandica

Class: One-carbon metabolism. Proteins placed by automatic annotation (unreviewed entries).

Member: glycine hydroxymethyltransferase (EC 2.1.2.1). Genes: glyA (HKW67_07905, A0A6M4IK41)
  (6R)-5,10-methylene-5,6,7,8-tetrahydrofolate + glycine + H2O = (6S)-5,6,7,8-tetrahydrofolate + L-serine [RHEA:15481]
Member: formate--tetrahydrofolate ligase (EC 6.3.4.3). Genes: fhs (HKW67_16765, A0A6M4IXV8)
  (6S)-5,6,7,8-tetrahydrofolate + formate + ATP = (6R)-10-formyltetrahydrofolate + ADP + phosphate [RHEA:20221]
Member: methylenetetrahydrofolate dehydrogenase (NADP(+)) (EC 1.5.1.5); methenyltetrahydrofolate cyclohydrolase (EC 3.5.4.9). Genes: folD (HKW67_05000, A0A6M4IM16)
  (6R)-5,10-methylene-5,6,7,8-tetrahydrofolate + NADP(+) = (6R)-5,10-methenyltetrahydrofolate + NADPH [RHEA:22812]
  (6R)-5,10-methenyltetrahydrofolate + H2O = (6R)-10-formyltetrahydrofolate + H(+) [RHEA:23700]
Other members. Genes: HKW67_12260 (A0A6M4IU65)
